One subsystem of EMBL GEMs Pelagicola litorisediminis CECT 8287, a genome-scale metabolic model of Pelagicola litorisediminis CECT 8287: 6 reactions and 6 genes.
The model file names no subsystems; reactions are grouped by the subsystem or pathway that their identifiers have in BiGG, VMH, KEGG or MetaCyc, so a group may be only a fragment of its pathway.

- FAD + Glycerol 3-phosphate => Dihydroxyacetone phosphate + FADH2 in the cytosol. Glycerol-3-phosphate dehydrogenase (FAD) (EC 1.1.99.5), encoded by WP_085892933.1.
- H+ + NADPH + Succinic semialdehyde <=> Gamma-hydroxybutyrate + NADP+ in the cytosol. Gamma-hydroxybutyrate dehydrogenase (NADPH) (EC 1.1.1.-, 1.1.1.), encoded by WP_085893303.1.
- Gamma-hydroxybutyrate + Succinyl-CoA <=> Succinate + 4-Hydroxybutanoyl-CoA in the cytosol. 3-oxoacid CoA-transferase (Succinyl-CoA: 4-hydroxybutanoate), no gene assigned.
- Acetoacetate + Succinyl-CoA => Acetoacetyl-CoA + Succinate in the cytosol. 3-oxoacid CoA-transferase (Succinyl-CoA: acetoacetate) (EC 2.8.3.5), encoded by WP_085892338.1 or (WP_085892234.1 and WP_085892338.1).
- ATP + Phosphate + Pyruvate => AMP + H+ + Phosphoenolpyruvate + Diphosphate in the cytosol. Pyruvate,phosphate dikinase. (EC 2.7.9.1), encoded by WP_085891949.1.
- Vinylacetyl-CoA <=> Crotonoyl-CoA in the cytosol. Vinylacetyl-CoA Delta-isomerase (EC 5.3.3.3), encoded by WP_085891933.1.

Subsystem: Central Metabolism